Ppie
Organism: Mus musculus (translated from human by orthology)
Evidence: text mining, prediction, high-throughput screens or automatic expansion of pathway diagrams; not curated as such by hand
Identifier: Q9QZH3
Protein name: Peptidyl-prolyl cis-trans isomerase E

Text-mined or predicted regulation:
- Prdm14 (PR domain zinc finger protein 14) regulates transcription of Ppie [PAZAR, DoRothEA confidence D; PMID 20953172]
- Transcription factors without a cited paper, each regulates transcription of Ppie: Ctcf, Egr1, Ets1, Fos, Foxa1, Gata3 [PAZAR, DoRothEA confidence D]